A KEGG organism pathway
Organism: Pseudomonas tohonis (Prokaryotes > Bacteria > other Gammaproteobacteria > Pseudomonas)
Genes are placed on KEGG's reference pathway by orthology. The organism may not use every step.

## Reactions
4-Methylcatechol => 3-Methyl-cis,cis-hexadienedioate. 4-Methylcatechol + Oxygen <=> 3-Methyl-cis,cis-hexadienedioate (R05299, EC 1.13.11.1). Catalysed by catechol 1,2-dioxygenase: catA (TUM18999_33630).
3-Methyl-cis,cis-hexadienedioate => 4-Methylmuconolactone. 4-Methylmuconolactone <=> 3-Methyl-cis,cis-hexadienedioate (R05300, EC 5.5.1.1). Catalysed by muconate cycloisomerase: catB (TUM18999_33650).
3-Methyl-cis,cis-hexadienedioate <=> 3-Methylmuconolactone (R09229, EC 5.5.1.1). Catalysed by muconate cycloisomerase: catB.

This pathway is Toluene degradation - Pseudomonas tohonis.
KEGG pathway ptw00623
Class: Metabolism > Xenobiotics biodegradation and metabolism
